# Vitamin B6 metabolism - Pontivivens nitratireducens
KEGG pathway mon00750
Organism: Pontivivens nitratireducens (Prokaryotes > Bacteria > Alphaproteobacteria > Pontivivens)
Derived from the reference map by orthology, which does not show that the pathway is active here.
Class: Metabolism > Metabolism of cofactors and vitamins

Pyridoxal phosphate biosynthesis, erythrose-4P => pyridoxal-P (module M00124, partly present)
Step 1: D-Erythrose 4-phosphate <=> 4-Phospho-D-erythronate. Reaction R01825. No gene is listed for this step.
Step 2: 4-Phospho-D-erythronate <=> 2-Oxo-3-hydroxy-4-phosphobutanoate. Reaction R04210. No gene is listed for this step.
Step 3: 2-Oxo-3-hydroxy-4-phosphobutanoate <=> O-Phospho-4-hydroxy-L-threonine. O-Phospho-4-hydroxy-L-threonine + 2-Oxoglutarate <=> 2-Oxo-3-hydroxy-4-phosphobutanoate + L-Glutamate (R05085, EC 2.6.1.52). Catalysed by phosphoserine aminotransferase: G8E03_09385.
Step 4: O-Phospho-4-hydroxy-L-threonine => 2-Amino-3-oxo-4-phosphonooxybutyrate. O-Phospho-4-hydroxy-L-threonine + NAD+ <=> 2-Amino-3-oxo-4-phosphonooxybutyrate + NADH + H+ (R05681, EC 1.1.1.262). Catalysed by 4-hydroxythreonine-4-phosphate dehydrogenase: pdxA (G8E03_10610).
Step 5: 2-Amino-3-oxo-4-phosphonooxybutyrate => 3-Amino-2-oxopropyl phosphate. 2-Amino-3-oxo-4-phosphonooxybutyrate <=> 3-Amino-2-oxopropyl phosphate + CO2 (R07406, EC 1.1.1.262). Catalysed by 4-hydroxythreonine-4-phosphate dehydrogenase: pdxA.
Step 6: 3-Amino-2-oxopropyl phosphate => Pyridoxine phosphate. 3-Amino-2-oxopropyl phosphate + 1-Deoxy-D-xylulose 5-phosphate <=> Pyridoxine phosphate + Orthophosphate + 2 H2O (R05838, EC 2.6.99.2). Catalysed by pyridoxine 5-phosphate synthase: G8E03_13700.
Step 7: Pyridoxine phosphate => Pyridoxal phosphate. Pyridoxine phosphate + Oxygen <=> Hydrogen peroxide + Pyridoxal phosphate (R00278, EC 1.4.3.5). Catalysed by pyridoxamine 5'-phosphate oxidase: G8E03_05465, pdxH (G8E03_07950).

Further reactions
  O-Phospho-4-hydroxy-L-threonine => 4-Hydroxy-L-threonine. O-Phospho-4-hydroxy-L-threonine + H2O <=> 4-Hydroxy-L-threonine + Orthophosphate (R05086, EC 4.2.3.1). Catalysed by threonine synthase: G8E03_02075.
  Pyridoxine <=> Pyridoxal. Pyridoxine + Oxygen <=> Pyridoxal + Hydrogen peroxide (R01711, EC 1.4.3.5). Catalysed by pyridoxamine 5'-phosphate oxidase: G8E03_05465, pdxH.
  Pyridoxamine phosphate => Pyridoxal phosphate. Pyridoxamine phosphate + H2O + Oxygen <=> Pyridoxal phosphate + Ammonia + Hydrogen peroxide (R00277, EC 1.4.3.5). Catalysed by pyridoxamine 5'-phosphate oxidase: G8E03_05465, pdxH.
  Pyridoxamine <=> Pyridoxal. Pyridoxamine + H2O + Oxygen <=> Pyridoxal + Ammonia + Hydrogen peroxide (R01710, EC 1.4.3.5). Catalysed by pyridoxamine 5'-phosphate oxidase: G8E03_05465, pdxH.
